# Ubiquinone and other terpenoid-quinone biosynthesis - Pectobacterium versatile
KEGG pathway pvz00130
Organism: Pectobacterium versatile (Prokaryotes > Bacteria > Enterobacteria > Pectobacterium)
Projected from a reference pathway through KEGG orthologs, so not all of it need apply to this organism.
Class: Metabolism > Metabolism of cofactors and vitamins

Ubiquinone (UQ), also called coenzyme Q, and plastoquinone (PQ) are electron carriers in oxidative phosphorylation and photosynthesis, respectively. The quinoid nucleus of ubiquinone is derived from the shikimate pathway; 4-hydroxybenzoate is directly formed from chorismate in bacteria, while it can be formed from either chorismate or tyrosine in yeast. The following biosynthesis of terpenoid moiety involves reactions of prenylation, decarboxylation, and three hydroxylations alternating with three methylations. The order of these reactions are somewhat different between bacteria and yeast. Phylloquinone (vitamin K1), menaquinone (vitamin K2), and tocopherol (vitamin E) are fat-soluble vitamins. Phylloquinone is a compound present in all photosynthetic plants serving as a cofactor for photosystem I-mediated electron transport. Menaquinone is an obligatory component of the electron-transfer pathway in bacteria.

Menaquinone biosynthesis, chorismate (+ polyprenyl-PP) => menaquinol (module M00116, complete in this genome):
Step 1: Chorismate <=> Isochorismate (R01717, EC 5.4.4.2). Catalysed by isochorismate synthase: entC (OA04_05590); menaquinone-specific isochorismate synthase: menF (OA04_12660).
Step 2: Isochorismate => 2-Succinyl-5-enolpyruvyl-6-hydroxy-3-cyclohexene-1-carboxylate. Isochorismate + 2-Oxoglutarate <=> 2-Succinyl-5-enolpyruvyl-6-hydroxy-3-cyclohexene-1-carboxylate + CO2 (R08165, EC 2.2.1.9). Catalysed by 2-succinyl-5-enolpyruvyl-6-hydroxy-3-cyclohexene-1-carboxylate synthase: menD (OA04_12670).
Step 3: 2-Succinyl-5-enolpyruvyl-6-hydroxy-3-cyclohexene-1-carboxylate => (1R,6R)-6-Hydroxy-2-succinylcyclohexa-2,4-diene-1-carboxylate. 2-Succinyl-5-enolpyruvyl-6-hydroxy-3-cyclohexene-1-carboxylate <=> (1R,6R)-6-Hydroxy-2-succinylcyclohexa-2,4-diene-1-carboxylate + Pyruvate (R08166, EC 4.2.99.20). Catalysed by 2-succinyl-6-hydroxy-2,4-cyclohexadiene-1-carboxylate synthase: menH (OA04_12680).
Step 4: (1R,6R)-6-Hydroxy-2-succinylcyclohexa-2,4-diene-1-carboxylate => 2-Succinylbenzoate. 2-Succinylbenzoate + H2O <=> (1R,6R)-6-Hydroxy-2-succinylcyclohexa-2,4-diene-1-carboxylate (R04031, EC 4.2.1.113). Catalysed by o-succinylbenzoate synthase: menC (OA04_12700), OA04_20460.
Step 5: 2-Succinylbenzoate => 2-Succinylbenzoyl-CoA. ATP + 2-Succinylbenzoate + CoA <=> AMP + Diphosphate + 2-Succinylbenzoyl-CoA (R04030, EC 6.2.1.26). Catalysed by o-succinylbenzoate---CoA ligase: menE (OA04_12710).
Step 6: 2-Succinylbenzoyl-CoA <=> 1,4-Dihydroxy-2-naphthoyl-CoA. 2-Succinylbenzoyl-CoA <=> 1,4-Dihydroxy-2-naphthoyl-CoA + H2O (R07263, EC 4.1.3.36). Catalysed by naphthoate synthase: menB (OA04_12690).
Step 7: 1,4-Dihydroxy-2-naphthoyl-CoA => 1,4-Dihydroxy-2-naphthoate. 1,4-Dihydroxy-2-naphthoyl-CoA + H2O <=> 1,4-Dihydroxy-2-naphthoate + CoA (R07262, EC 3.1.2.28). Catalysed by 1,4-dihydroxy-2-naphthoyl-CoA hydrolase: menI (OA04_17970).
Step 8: 1,4-Dihydroxy-2-naphthoate + all-trans-Polyprenyl diphosphate => Demethylmenaquinol. all-trans-Polyprenyl diphosphate + 1,4-Dihydroxy-2-naphthoate <=> Demethylmenaquinol + Diphosphate + CO2 (R10757, EC 2.5.1.74). Catalysed by 1,4-dihydroxy-2-naphthoate polyprenyltransferase: menA (OA04_43510).
Step 9: Demethylmenaquinol => Menaquinol. Demethylmenaquinol + S-Adenosyl-L-methionine <=> Menaquinol + S-Adenosyl-L-homocysteine (R09736, EC 2.1.1.163). Catalysed by demethylmenaquinone methyltransferase / 2-methoxy-6-polyprenyl-1,4-benzoquinol methylase: ubiE (OA04_02120).

Ubiquinone biosynthesis, prokaryotes, chorismate (+ polyprenyl-PP) => ubiquinol (module M00117, complete in this genome):
Step 1: Chorismate <=> 4-Hydroxybenzoate. 4-Hydroxybenzoate + Pyruvate <=> Chorismate (R01302, EC 4.1.3.40). Catalysed by chorismate lyase: ubiC (OA04_05900).
Step 2: 4-Hydroxybenzoate + all-trans-Polyprenyl diphosphate => 4-Hydroxy-3-polyprenylbenzoate. all-trans-Polyprenyl diphosphate + 4-Hydroxybenzoate <=> 4-Hydroxy-3-polyprenylbenzoate + Diphosphate (R05000, EC 2.5.1.39). Catalysed by 4-hydroxybenzoate polyprenyltransferase: ubiA (OA04_05910).
Step 3: 4-Hydroxy-3-polyprenylbenzoate => 2-Polyprenylphenol. 2-Polyprenylphenol + CO2 <=> 4-Hydroxy-3-polyprenylbenzoate (R04985, EC 4.1.1.98). Catalysed by 4-hydroxy-3-polyprenylbenzoate decarboxylase: ubiD (OA04_02210); flavin prenyltransferase: ubiX (OA04_30420).
Step 4: 2-Polyprenylphenol => 2-Polyprenyl-6-hydroxyphenol. 2-Polyprenylphenol + NADPH + H+ + Oxygen <=> 2-Polyprenyl-6-hydroxyphenol + NADP+ + H2O (R08768, EC 1.14.13.240). Catalysed by 2-polyprenylphenol 6-hydroxylase: visC (OA04_05380).
Step 5: 2-Polyprenyl-6-hydroxyphenol => 2-Polyprenyl-6-methoxyphenol. 2-Polyprenyl-6-hydroxyphenol + S-Adenosyl-L-methionine <=> 2-Polyprenyl-6-methoxyphenol + S-Adenosyl-L-homocysteine (R08769, EC 2.1.1.222). Catalysed by 2-polyprenyl-6-hydroxyphenyl methylase / 3-demethylubiquinone-9 3-methyltransferase: ubiG (OA04_12600).
Step 6: 2-Polyprenyl-6-methoxyphenol => 2-Methoxy-6-all-trans-polyprenyl-1,4-benzoquinol. 2-Polyprenyl-6-methoxyphenol + Oxygen <=> 2-Methoxy-6-all-trans-polyprenyl-1,4-benzoquinol + H2O (R12658, EC 1.14.13.-). Catalysed by 2-octaprenyl-6-methoxyphenol hydroxylase: visB (OA04_05390).
Step 7: 2-Methoxy-6-all-trans-polyprenyl-1,4-benzoquinol => 5-Methoxy-2-methyl-3-(all-trans-polyprenyl)benzene-1,4-diol. S-Adenosyl-L-methionine + 2-Methoxy-6-all-trans-polyprenyl-1,4-benzoquinol <=> S-Adenosyl-L-homocysteine + 5-Methoxy-2-methyl-3-(all-trans-polyprenyl)benzene-1,4-diol (R09737, EC 2.1.1.201). Catalysed by demethylmenaquinone methyltransferase / 2-methoxy-6-polyprenyl-1,4-benzoquinol methylase: ubiE.
Step 8: 5-Methoxy-2-methyl-3-(all-trans-polyprenyl)benzene-1,4-diol => 3-Demethylubiquinol. 5-Methoxy-2-methyl-3-(all-trans-polyprenyl)benzene-1,4-diol + Reduced acceptor + Oxygen <=> 3-Demethylubiquinol + Acceptor + H2O (R12067, EC 1.14.99.60). Catalysed by 3-demethoxyubiquinol 3-hydroxylase: ubiF (OA04_13740).
Step 9: 3-Demethylubiquinol => Ubiquinol. S-Adenosyl-L-methionine + 3-Demethylubiquinol <=> S-Adenosyl-L-homocysteine + Ubiquinol (R12657, EC 2.1.1.64). Catalysed by 2-polyprenyl-6-hydroxyphenyl methylase / 3-demethylubiquinone-9 3-methyltransferase: ubiG.

Further reactions:
  Phylloquinone => Phylloquinol. Phylloquinone + NADH + H+ <=> Phylloquinol + NAD+ (R03816, EC 1.6.5.2). Catalysed by NAD(P)H dehydrogenase (quinone): OA04_09610; NAD(P)H dehydrogenase (quinone): OA04_36930; NAD(P)H dehydrogenase (quinone): qorB (OA04_45350).
  Links 2-Polyprenyl-3-methyl-6-methoxy-1,4-benzoquinone and 2-Polyprenyl-3-methyl-5-hydroxy-6-methoxy-1,4-benzoquinone. 2-Polyprenyl-3-methyl-6-methoxy-1,4-benzoquinone + Reduced acceptor + Oxygen <=> 2-Polyprenyl-3-methyl-5-hydroxy-6-methoxy-1,4-benzoquinone + Acceptor + H2O (R08775, EC 1.14.13.-). Catalysed by 3-demethoxyubiquinol 3-hydroxylase: ubiF.
  Menaquinone => Menaquinol. Menaquinone + H+ + NADH <=> Menaquinol + NAD+ (R02964, EC 1.6.5.2). Catalysed by NAD(P)H dehydrogenase (quinone): OA04_09610; NAD(P)H dehydrogenase (quinone): OA04_36930; NAD(P)H dehydrogenase (quinone): qorB.
  2-Polyprenyl-6-methoxyphenol + Oxygen <=> 2-Polyprenyl-6-methoxy-1,4-benzoquinone + H2O (R08773, EC 1.14.13.-). Catalysed by 2-octaprenyl-6-methoxyphenol hydroxylase: visB.
  2-Polyprenyl-6-methoxy-1,4-benzoquinone + S-Adenosyl-L-methionine <=> 2-Polyprenyl-3-methyl-6-methoxy-1,4-benzoquinone + S-Adenosyl-L-homocysteine (R08774). Catalysed by demethylmenaquinone methyltransferase / 2-methoxy-6-polyprenyl-1,4-benzoquinol methylase: ubiE.

Compounds on the reference map, across all species:
L-Tyrosine; 4-Hydroxybenzoate; p-Coumaroyl-CoA; Chorismate; Geranyl diphosphate; Geranylgeranyl diphosphate; Ubiquinol; trans-Cinnamate; Homogentisate; 4-Coumarate; Menaquinone; Isochorismate; 3-(4-Hydroxyphenyl)pyruvate; Phylloquinone; alpha-Tocopherol; gamma-Tocopherol; 2-Succinylbenzoate; 4-Hydroxybenzoyl-CoA; 2-Succinylbenzoyl-CoA; Phylloquinol; 1,4-Dihydroxy-2-naphthoate; (R)-3-(4-Hydroxyphenyl)lactate; 4-(beta-D-Glucosyloxy)benzoate; all-trans-Nonaprenyl diphosphate; Phytyl diphosphate; 2-Polyprenylphenol; (1R,6R)-6-Hydroxy-2-succinylcyclohexa-2,4-diene-1-carboxylate; Menaquinol; all-trans-Polyprenyl diphosphate; 4-Hydroxy-3-polyprenylbenzoate; Vitamin K1 epoxide; Spirodilactone; Geranylhydroquinone; 2-Phytyl-1,4-naphthoquinone; delta-Tocopherol; beta-Tocopherol; alpha-Tocotrienol; beta-Tocotrienol; gamma-Tocotrienol; delta-Tocotrienol; 1,4-Dihydroxy-2-naphthoyl-CoA; 2-Methyl-6-phytylquinol; 2,3-Dimethyl-5-phytylquinol; 2-Succinyl-5-enolpyruvyl-6-hydroxy-3-cyclohexene-1-carboxylate; Plastoquinol-9; Futalosine; Dehypoxanthine futalosine; Cyclic dehypoxanthine futalosine; 1,4-Dihydroxy-6-naphthoate; Shikonin; 2-Polyprenyl-6-hydroxyphenol; 2-Polyprenyl-6-methoxyphenol; 3,4-Dihydroxy-5-polyprenylbenzoate; 3-Methoxy-4-hydroxy-5-polyprenylbenzoate; 2-Methyl-6-solanyl-1,4-benzoquinol; Geranyl-hydroxybenzoate; 3''-Hydroxy-geranylhydroquinone; Deoxyshikonin; Dihydroechinofuran; Dihydroshikonofuran; Demethylmenaquinol; 2-Methoxy-6-all-trans-polyprenyl-1,4-benzoquinol; 5-Methoxy-2-methyl-3-(all-trans-polyprenyl)benzene-1,4-diol; 2,3-Epoxymenaquinone; 6-Geranylgeranyl-2-methylbenzene-1,4-diol; 6-Geranylgeranyl-2,3-dimethylbenzene-1,4-diol; 3-[(1-Carboxyvinyl)oxy]benzoate; 6-Amino-6-deoxyfutalosine; Demethylphylloquinol; 3-Demethylubiquinol; 2-Carboxy-1,4-naphthoquinone

Modules complete in this genome:
  Menaquinone biosynthesis, chorismate (+ polyprenyl-PP) => menaquinol (M00116)
  Ubiquinone biosynthesis, prokaryotes, chorismate (+ polyprenyl-PP) => ubiquinol (M00117)
  Ubiquinone biosynthesis, O2-independent, prokaryotes, chorismate (+ polyprenyl-PP) => ubiquinol (M00989)

Related pathways:
  Oxidative phosphorylation; Phenylalanine, tyrosine and tryptophan biosynthesis; Terpenoid backbone biosynthesis
